spitzoid melanoma
Mus musculus, Rat Genome Database disease ontology annotations

A skin melanoma that is characterized by asymmetric shape, diameter greater than 1 cm, a lesion with a deep invasive component, and a high degree of cytologic atypia.

Identifier: DOID:0070326
Synonyms: atypical spitz nevus
Parent terms: is a skin melanoma
Evidence codes: ISO sequence orthology

Genes annotated directly (1):
- Nras (Nras proto-oncogene, GTPase): ISO from ClinVar PMID:10821536
